One subsystem of EMBL GEMs Fuerstia marisgermanicae NH11, a genome-scale metabolic model of Fuerstia marisgermanicae NH11: 84 reactions and 74 genes.
The model file names no subsystems; reactions are grouped by the subsystem or pathway that their identifiers have in BiGG, VMH, KEGG or MetaCyc, so a group may be only a fragment of its pathway.

reaction | equation | compartment | EC | gene rule | PMID
2-dehydro-D-gluconate reductase (NADH) | H+ + NADH + 2-Dehydro-D-gluconate -> D-Gluconate + NAD+ | cytosol | - | WP_099091926.1 | -
5-dehydro-D-gluconate reductase | 5-Dehydro-D-gluconate + H+ + NADPH <-> D-Gluconate + NADP+ | cytosol | 1.1.1.69 | WP_077025615.1 | -
2-dehydro-D-gluconate reductase (NADPH) | H+ + NADPH + 2-Dehydro-D-gluconate -> D-Gluconate + NADP+ | cytosol | 1.1.1.215 | WP_099091926.1 | -
2hh24dd hydratase | H2O + 2-Hydroxyhepta-2-4-dienedioate -> 2,4-Dihydroxyhept-2-enedioate | cytosol | - | WP_077024835.1 | -
2,4-dihydroxyhept-2-ene-1,7-dioic acid aldolase | 2,4-Dihydroxyhept-2-enedioate -> Pyruvate + Succinic semialdehyde | cytosol | 4.1.2.52 | WP_077025071.1 or (WP_077025071.1 and WP_077026055.1) | -
Methylisocitrate lyase | Methylisocitrate <-> Pyruvate + Succinate | cytosol | 4.1.3.30 | - | -
Arabinose-5-phosphate isomerase | D-Ribulose 5-phosphate <-> D-Arabinose 5-phosphate | cytosol | 5.3.1.13 | WP_077024640.1 | -
N-acetylmuramate 6-phosphate hydrolase | N-acetylmuramate 6-phosphate + H2O -> N-Acetyl-D-glucosamine 6-phosphate + D-Lactate | cytosol | 4.2.1.126 | WP_077022821.1 | -
N-acetylglucosamine-6-phosphate deacetylase | N-Acetyl-D-glucosamine 6-phosphate + H2O -> Acetate + D-Glucosamine 6-phosphate | cytosol | 3.5.1.25 | WP_077024609.1 or WP_083731901.1 | -
Glucosamine-6-phosphate deaminase | D-Glucosamine 6-phosphate + H2O -> D-Fructose 6-phosphate + Ammonium | cytosol | 3.5.99.6 | WP_077024141.1 | -
Mannose-6-phosphate isomerase | D-Mannose 6-phosphate <-> D-Fructose 6-phosphate | cytosol | 5.3.1.8 | WP_077023771.1 or WP_077025588.1 | -
N-acetylmannosamine 6-phosphate epimerase | N-Acetyl-D-mannosamine 6-phosphate <-> N-Acetyl-D-glucosamine 6-phosphate | cytosol | 5.1.3.9 | - | -
Adenosine hydrolase | Adenosine + H2O -> Adenine + D-Ribose | cytosol | 3.2.2.8 | WP_077024374.1 | -
Ribokinase | ATP + D-Ribose -> ADP + H+ + Alpha-D-Ribose 5-phosphate | cytosol | 2.7.1.15 | WP_077022823.1 or WP_077024550.1 | -
Alcohol dehydrogenase (methanol) | Methanol + NAD+ <-> Formaldehyde + H+ + NADH | cytosol | 1.1.1.244 | WP_077027110.1 | -
Alcohol dehydrogenase (glycerol) | D-Glyceraldehyde + H+ + NADH <-> Glycerol + NAD+ | cytosol | 1.1.1.72 | WP_077023179.1 | -
Glycerol kinase | ATP + Glycerol -> ADP + Glycerol 3-phosphate + H+ | cytosol | 2.7.1.30 | WP_077027617.1 | -
Glycerol-3-phosphate dehydrogenase (NADP) | Glycerol 3-phosphate + NADP+ <-> Dihydroxyacetone phosphate + H+ + NADPH | cytosol | 1.1.1.94 | WP_077022718.1 | -
Alcohol dehydrogenase (butanol) | NAD+ + Butanol <-> Butanal + H+ + NADH | cytosol | 1.1.1, 1.1.1.- | WP_077023179.1 or WP_077027110.1 | -
Aldehyde dehydrogenase (butanal, NAD) | Butanal + H2O + NAD+ -> Butyrate (n-C4:0) + 2 H+ + NADH | cytosol | - | WP_077026013.1 | -
Butyraldehyde:ferredoxin oxidoreductase | Butanal + H2O + Ferredoxin (oxidized form 4:2) <-> Butyrate (n-C4:0) + 3 H+ + Ferredoxin (reduced form 4:2) | cytosol | - | - | -
Aldehyde dehydrogenase (phenylacetaldehyde, NAD) | H2O + NAD+ + Phenylacetaldehyde <-> 2 H+ + NADH + Phenylacetic acid | cytosol | 1.2.1.5 | WP_083731969.1 | -
Phenylacetate-CoA ligase | ATP + CoA + Phenylacetic acid -> AMP + Phenylacetyl-CoA + Diphosphate | cytosol | 6.2.1.30 | WP_083731739.1 | -
Allantoate amidohydrolase | Allantoate + 2 H+ + 2 H2O -> CO2 + 2 Ammonium + (-)-Ureidoglycolate | cytosol | 3.5.3.9 | - | -
Altronate hydrolase | D-Altronate -> 2-Dehydro-3-deoxy-D-gluconate + H2O | cytosol | 4.2.1.7 | WP_077027354.1 | -
2-dehydro-3-deoxygluconokinase | 2-Dehydro-3-deoxy-D-gluconate + ATP -> 2-Dehydro-3-deoxy-D-gluconate 6-phosphate + ADP + H+ | cytosol | 2.7.1.45 | WP_077025674.1 | -
N-acetyl-D-mannosamine kinase | N-Acetyl-D-mannosamine + ATP -> N-Acetyl-D-mannosamine 6-phosphate + ADP + H+ | cytosol | 2.7.1.60 | - | -
L-fucose isomerase | D Arabinose <-> D-Ribulose | cytosol | 5.3.1.3 | WP_077026825.1 | -
3,5-cyclic-nucleotide phosphodiesterase | H2O + Cyclic diguanosine monophosphate -> H+ + 5-Phosphoguanylyl(3->5)guanosine | cytosol | - | WP_077023405.1 or WP_077023531.1 or WP_077024571.1 or WP_077024624.1 or WP_077025014.1 or WP_077026400.1 or WP_077026632.1 | -
Cytidine hydrolase | Cytidine + H2O -> Cytosine + D-Ribose | cytosol | 3.2.2.8 | WP_077024374.1 | -
Beta-fructofuranosidase | H2O + Sucrose 6-phosphate -> D-Fructose + D-Glucose 6-phosphate | cytosol | 3.2.1.26 | - | -
Hexokinase (D-fructose:ATP) | ATP + D-Fructose -> ADP + D-Fructose 6-phosphate + H+ | cytosol | 2.7.1.4 | WP_077025775.1 or WP_083732238.1 | -
Xylose isomerase | D-Glucose <-> D-Fructose | cytosol | 5.3.1.5 | WP_077024135.1 | -
Phosphoglucomutase | D-Glucose 1-phosphate <-> D-Glucose 6-phosphate | cytosol | 5.4.2.5 | WP_083732171.1 | -
Formyl-CoA Transferase | Formyl-CoA + Oxalate <-> Formate + Oxalyl-CoA | cytosol | 2.8.3.16 | WP_077023332.1 | -
Fructose-1-phosphate kinase | ATP + D-Fructose 1-phosphate -> ADP + D-Fructose 1,6-bisphosphate + H+ | cytosol | 2.7.1.56 | - | -
D-galactose 1-phosphatase | Alpha-D-Galactose 1-phosphate + H2O -> D-Galactose + Phosphate | periplasm | 3.1.3.94 | WP_077025833.1 | -
Galactarate dehydratase | D-Galactarate -> 5-Dehydro-4-deoxy-D-glucarate + H2O | cytosol | 4.2.1.42 | WP_077027354.1 | -
5-dehydro-4-deoxyglucarate aldolase | 5-Dehydro-4-deoxy-D-glucarate -> 2-Hydroxy-3-oxopropanoate + Pyruvate | cytosol | 4.1.2.20 | WP_077025071.1 or WP_077026011.1 or WP_077026055.1 | -
Hydroxypyruvate isomerase | Hydroxypyruvate <-> 2-Hydroxy-3-oxopropanoate | cytosol | 5.3.1.22 | WP_077028391.1 or WP_077028515.1 | -
Tartronate semialdehyde reductase | 2-Hydroxy-3-oxopropanoate + H+ + NADH <-> (R)-Glycerate + NAD+ | cytosol | 1.1.1.60 | WP_077024452.1 | -
L-galactonate oxidoreductase | L-Galactonate + NAD+ -> H+ + NADH + D-Tagaturonate | cytosol | 1.1.1. | WP_077023385.1 | -
Tagaturonate reductase | D-Altronate + NAD+ <-> H+ + NADH + D-Tagaturonate | cytosol | 1.1.1.58 | - | -
Aldose-1-epimerase | Beta D-Galactose -> D-Galactose | periplasm | 5.1.3.3 | WP_077027465.1 or WP_077028030.1 | -
A-galactosidase (melibiose) | H2O + Melibiose -> D-Galactose + D-Glucose | cytosol | 3.2.1.22 | WP_083732561.1 | -
Galactokinase | ATP + D-Galactose <-> ADP + Alpha-D-Galactose 1-phosphate + H+ | cytosol | 2.7.1.6 | - | -
3-hydroxyadipyl-CoA dehydrogenase (NAD+) | (3S)-3-Hydroxyadipyl-CoA + NAD+ <-> H+ + NADH + 3-Oxoadipyl-CoA | cytosol | 1.1.1.35 | - | -
Hydroxypyruvate reductase (NADH) | H+ + Hydroxypyruvate + NADH -> (R)-Glycerate + NAD+ | cytosol | 1.1.1.81 | WP_077022982.1 or WP_077027286.1 or WP_099091926.1 | -
Hydroxypyruvate reductase (NADPH) | H+ + Hydroxypyruvate + NADPH -> (R)-Glycerate + NADP+ | cytosol | 1.1.1.81 | WP_099091926.1 | -
Ketoinositol reductase | Myo-Inositol + NADP+ <-> H+ + NADPH + 2-Inosose | cytosol | - | WP_077026693.1 or WP_077027611.1 | -
B-galactosidase | H2O + Lactose -> D-Galactose + D-Glucose | cytosol | 3.2.1.23 | WP_099091861.1 | -
Lactaldehyde dehydrogenase | H2O + L-Lactaldehyde + NAD+ -> 2 H+ + L-Lactate + NADH | cytosol | 1.2.1.22 | WP_077026013.1 or WP_083731969.1 | -
Maltose trehalose isomerase | Trehalose <-> Maltose | cytosol | 5.4.99.16 | WP_099091810.1 | -
Amylomaltase (maltotriose) | Maltose + Maltotriose -> D-Glucose + Maltotetraose | cytosol | 2.4.1.25 | WP_077025039.1 | -
Amylomaltase (maltotetraose) | Maltose + Maltotetraose -> D-Glucose + Maltopentaose | cytosol | 2.4.1.25 | WP_077025039.1 | -
Amylomaltase (maltopentaose) | Maltose + Maltopentaose -> D-Glucose + Maltohexaose | cytosol | 2.4.1.25 | WP_077025039.1 | -
Amylomaltase (maltohexaose) | Maltose + Maltohexaose -> D-Glucose + Maltoheptaose | cytosol | 2.4.1.25 | WP_077025039.1 | -
Maltodextrin glucosidase (maltoheptaose) | H2O + Maltoheptaose -> D-Glucose + Maltohexaose | cytosol | 3.2.1.20 | WP_083732561.1 | -
Maltodextrin glucosidase (maltohexaose) | H2O + Maltohexaose -> D-Glucose + Maltopentaose | cytosol | 3.2.1.20 | WP_083732561.1 | -
Maltodextrin glucosidase (maltopentaose) | H2O + Maltopentaose -> D-Glucose + Maltotetraose | cytosol | 3.2.1.74 | WP_083732561.1 | -
Maltodextrin glucosidase (maltotetraose) | H2O + Maltotetraose -> D-Glucose + Maltotriose | cytosol | - | WP_083732561.1 | -
Maltodextrin glucosidase (maltotriose) | H2O + Maltotriose -> D-Glucose + Maltose | cytosol | 3.2.1.20 | WP_083732561.1 | -
Phosphoglycolate phosphatase | 2-Phosphoglycolate + H2O -> Glycolate + Phosphate | cytosol | 3.1.3.18 | WP_077023797.1 or WP_077024985.1 | -
Glycolate oxidase | Glycolate + Ubiquinone-8 -> Glyoxylate + Ubiquinol-8 | cytosol | - | WP_077023161.1 and WP_077023162.1 and WP_077023163.1 | -
Glycolate oxidase | Glycolate + Menaquinone 8 -> Glyoxylate + Menaquinol 8 | cytosol | - | WP_077023161.1 and WP_077023162.1 and WP_077023163.1 | -
Glycolate oxidase | 2-Demethylmenaquinone 8 + Glycolate -> 2-Demethylmenaquinol 8 + Glyoxylate | cytosol | - | WP_077023161.1 and WP_077023162.1 and WP_077023163.1 | -
Phosphomannomutase | D-Mannose 1-phosphate <-> D-Mannose 6-phosphate | cytosol | 5.4.2.8 | WP_077022839.1 or WP_077027783.1 | -
Mannose 6-phosphate phosphatase | H2O + D-Mannose 6-phosphate -> D-Mannose + Phosphate | cytosol | - | WP_077022617.1 | -
Hexokinase (D-mannose:ATP) | ATP + D-Mannose -> ADP + H+ + D-Mannose 6-phosphate | cytosol | 2.7.1.7 | - | -
Phosphopentomutase 2 (deoxyribose) | 2-Deoxy-D-ribose 1-phosphate <-> 2-Deoxy-D-ribose 5-phosphate | cytosol | 5.4.2.7 | - | -
Deoxyribose-phosphate aldolase | 2-Deoxy-D-ribose 5-phosphate -> Acetaldehyde + Glyceraldehyde 3-phosphate | cytosol | 4.1.2.4 | WP_077022697.1 | -
Aldehyde dehydrogenase (acetaldehyde, NAD) | Acetaldehyde + H2O + NAD+ -> Acetate + 2 H+ + NADH | cytosol | 1.2.1.5 | WP_077025704.1 or WP_077026013.1 or WP_083731969.1 | -
Aldehyde dehydrogenase (acetaldehyde, NADP) | Acetaldehyde + H2O + NADP+ -> Acetate + 2 H+ + NADPH | cytosol | 1.2.1.5 | WP_077025704.1 | -
Taurine dioxygenase | 2-Oxoglutarate + O2 + Taurine -> Aminoacetaldehyde + CO2 + H+ + Sulfite + Succinate | cytosol | 1.14.11.17 | - | -
UDPglucose 4-epimerase | UDPglucose <-> UDPgalactose | cytosol | 5.1.3.2 | WP_077022436.1 or WP_077022649.1 or WP_077024215.1 or WP_077025941.1 or WP_077026004.1 or WP_077028601.1 | -
Uridine hydrolase | H2O + Uridine -> D-Ribose + Uracil | cytosol | 3.2.2.3 | WP_077024374.1 | -
Xylose isomerase | D-Xylose <-> D-Xylulose | cytosol | 5.3.1.5 | WP_077024135.1 | -
Xylulokinase | ATP + D-Xylulose -> ADP + H+ + D-Xylulose 5-phosphate | cytosol | 2.7.1.17 | WP_077022661.1 or WP_077028407.1 | -
Acetate-CoA ligase (ADP-forming) | ATP + CoA + Propionate (n-C3:0) -> ADP + Phosphate + Propanoyl-CoA | cytosol | 6.2.1.13 | - | -
2-methylcitrate synthase | H2O + Oxaloacetate + Propanoyl-CoA -> 2-Methylcitrate + CoA + H+ | cytosol | 2.3.3.5 | WP_077026015.1 | -
2-methylcitrate dehydratase | 2-Methylcitrate -> Cis-2-Methylaconitate + H2O | cytosol | 4.2.1.79 | - | -
2-methylisocitrate dehydratase | Cis-2-Methylaconitate + H2O <-> Methylisocitrate | cytosol | 4.2.1.99 | WP_077022973.1 | -
Phosphate acetyltransferase | Phosphate + Propanoyl-CoA -> CoA + Propanoyl phosphate | cytosol | 2.3.1.8 | - | -
Propionate kinase | ADP + Propanoyl phosphate <-> ATP + Propionate (n-C3:0) | cytosol | 2.7.2.15 | WP_077025261.1 | -

Genes: WP_099091926.1, WP_077024835.1, WP_077025615.1, WP_077024640.1, WP_077022821.1, WP_077024374.1, WP_077024609.1, WP_083731901.1, WP_077027110.1, WP_077023179.1, WP_083731969.1, WP_077025704.1, WP_077026013.1, WP_077027354.1, WP_077025039.1, WP_077026825.1, WP_077023405.1, WP_077023531.1, WP_077024571.1, WP_077024624.1, WP_077025014.1, WP_077026400.1, WP_077026632.1, WP_077025674.1, WP_077025071.1, WP_077026055.1, WP_077022697.1, WP_077023332.1, WP_077022718.1, WP_077024141.1, WP_077025833.1, WP_077023385.1, WP_077027465.1, WP_077028030.1, WP_083732561.1, WP_077026011.1, WP_077023161.1, WP_077023162.1, WP_077023163.1, WP_077027617.1, WP_077025775.1, WP_083732238.1, WP_077028391.1, WP_077028515.1, WP_077022982.1, WP_077027286.1, WP_077026693.1, WP_077027611.1, WP_099091861.1, WP_077023771.1, WP_077025588.1, WP_077026015.1, WP_077022973.1, WP_077022617.1, WP_099091810.1, WP_083731739.1, WP_077023797.1, WP_077024985.1, WP_083732171.1, WP_077022839.1, WP_077027783.1, WP_077025261.1, WP_077022823.1, WP_077024550.1, WP_077024452.1, WP_077022436.1, WP_077022649.1, WP_077024215.1, WP_077025941.1, WP_077026004.1, WP_077028601.1, WP_077024135.1, WP_077022661.1, WP_077028407.1

Subsystem: Alternate Carbon Metabolism